Polyisoprenoid biosynthesis

Organism: Oryza rufipogon
Source: Plant Reactome R-ORU-1119367; GO: isoprenoid biosynthetic process (GO:0008299)

Inferred computationally, by protein orthology, from the curated rice pathway; names of forms and residue numbers follow that pathway's proteins.

Part of: Secondary metabolism

Steps (the source gives no order):

Step 1. isopentenyl-diphosphate delta-isomerase
Inputs: IPPP
Outputs: DMAPP
Compartment: plastid stroma
Catalyst: isopentenyl-diphosphate delta-isomerase, isopentenyl-diphosphate delta-isomerase activity (EC 5.3.3.2)
Where:
  IPPP = isopentenyl diphosphate(3-)
  DMAPP = prenyl diphosphate
  isopentenyl-diphosphate delta-isomerase = any of ORUFI07G18500, ORUFI05G17670
Follows, from another pathway: 1-hydroxy-2-methyl-2-(E)-butenyl 4-diphosphate+NAD(P)H+H+->delta3-isopentenyl-PP+NAD(P)++H2O (in Methylerythritol phosphate pathway)

Step 2. a trans-polyisoprenyln-PP+delta3-isopentenyl-PP->a trans-polyisoprenyln-PP+diphosphate
Inputs: a trans-polyisoprenyln-PP + IPPP
Outputs: a trans-polyisoprenyln-PP + PPi
Compartment: plastid stroma
Catalyst: polyprenyl synthetase, transferase activity, transferring alkyl or aryl (other than methyl) groups (EC 2.5, 2.5.1)
Where:
  polyprenyl synthetase = any of ORUFI05G29160, ORUFI12G08960

Step 3. di-trans,poly-cis-decaprenylcistransferase
Inputs: a cis,trans-polyisoprenyln-PP + IPPP
Outputs: a cis,trans-polyisoprenyln-PP + PPi
Compartment: plastid stroma
Catalyst: di-trans,poly-cis-decaprenylcistransferase, transferase activity, transferring alkyl or aryl (other than methyl) groups (EC 2.5, 2.5.1)
Where:
  di-trans,poly-cis-decaprenylcistransferase = any of ORUFI07G22660, ORUFI06G04490

Genes (6): ORUFI05G17670, ORUFI05G29160, ORUFI06G04490, ORUFI07G18500, ORUFI07G22660, ORUFI12G08960